Organism: Triticum aestivum
Source: MapMan bin assignment (PLAZA 5.0)

Genes assigned to this bin (2):
- LOC123121821 (cleavage and polyadenylation specificity factor subunit 6)
- TraesCS5A03G0630600

MapMan bin: RNA processing > RNA 3'-end processing > mRNA polyadenylation > Cleavage Factor I (CF-Im) complex > component CPFS6/CFIm68
Identifier: 16.3.1.4.2
Parent bin: RNA processing > RNA 3'-end processing > mRNA polyadenylation > Cleavage Factor I (CF-Im) complex
